EMBL GEMs Bifidobacterium commune R 52791: Histidine metabolism
Organism: Bifidobacterium commune R 52791
10 reactions and 10 genes.
The model file names no subsystems; reactions are grouped by the subsystem or pathway that their identifiers have in BiGG, VMH, KEGG or MetaCyc, so a group may be only a fragment of its pathway.

reaction | equation | compartment | EC | gene rule | PMID
PRPPS: Phosphoribosylpyrophosphate synthetase | ATP + Alpha-D-Ribose 5-phosphate ⇌ AMP + H+ + 5-Phospho-alpha-D-ribose 1-diphosphate | cytosol | 2.7.6.1 | WP_091847235.1 | -
ATPPRT: ATP phosphoribosyltransferase | ATP + 5-Phospho-alpha-D-ribose 1-diphosphate → Diphosphate + 1-(5-Phosphoribosyl)-ATP | cytosol | 2.4.2.17 | WP_091847267.1 | -
PRATPP: Phosphoribosyl-ATP pyrophosphatase | H2O + 1-(5-Phosphoribosyl)-ATP → H+ + Diphosphate + 1-(5-Phosphoribosyl)-AMP | cytosol | 3.6.1.31 | WP_091847266.1 | -
PRAMPC: Phosphoribosyl-AMP cyclohydrolase | H2O + 1-(5-Phosphoribosyl)-AMP → 1-(5-Phosphoribosyl)-5-[(5-phosphoribosylamino)methylideneamino]imidazole-4-carboxamide | cytosol | 3.5.4.19 | WP_091847263.1 | -
PRMICI: 1-(5-phosphoribosyl)-5-[(5-phosphoribosylamino)methylideneamino)imidazole-4-carboxamide isomerase | 1-(5-Phosphoribosyl)-5-[(5-phosphoribosylamino)methylideneamino]imidazole-4-carboxamide ⇌ 5-[(5-phospho-1-deoxyribulos-1-ylamino)methylideneamino]-1-(5-phosphoribosyl)imidazole-4-carboxamide | cytosol | 5.3.1.16 | WP_091847025.1 | -
IG3PS: Imidazole-glycerol-3-phosphate synthase | L-Glutamine + 5-[(5-phospho-1-deoxyribulos-1-ylamino)methylideneamino]-1-(5-phosphoribosyl)imidazole-4-carboxamide → 5-Amino-1-(5-Phospho-D-ribosyl)imidazole-4-carboxamide + D-erythro-1-(Imidazol-4-yl)glycerol 3-phosphate + L-Glutamate + H+ | cytosol | 4.1.3.- | WP_091847262.1 | -
IGPDH: Imidazoleglycerol-phosphate dehydratase | D-erythro-1-(Imidazol-4-yl)glycerol 3-phosphate → H2O + 3-(Imidazol-4-yl)-2-oxopropyl phosphate | cytosol | 4.2.1.19 | WP_091847022.1 | -
HSTPT: Histidinol-phosphate transaminase | L-Glutamate + 3-(Imidazol-4-yl)-2-oxopropyl phosphate → 2-Oxoglutarate + L-Histidinol phosphate | cytosol | 2.6.1.9 | WP_091847021.1 or WP_091847732.1 | -
HISTP: Histidinol-phosphatase | H2O + L-Histidinol phosphate → L-Histidinol + Phosphate | cytosol | 3.1.3.15 | - | -
HISTD: Histidinol dehydrogenase | H2O + L-Histidinol + 2 NAD+ → 3 H+ + L-Histidine + 2 NADH | cytosol | 1.1.1.23 | WP_091847020.1 | -